One subsystem of Gallimonas_merdigallinarum_corn_gapFilled_adapted (ParkinsonLab/Chicken_microbiome), a genome-scale metabolic model of Candidatus Gallimonas merdigallinarum: 9 reactions and 4 genes.

reaction | equation | compartment | EC | gene rule | PMID
L-Glutamate:NAD+ oxidoreductase (deaminating) | H2O + NAD + L-Glutamate ⇌ H+ + NH3 + NADH + 2-Oxoglutarate | cytosol | 1.4.1.3 | k141_933_2452_3789 | -
Isocitrate:NADP+ oxidoreductase (decarboxylating) | NADP + Isocitrate → NADPH + CO2 + 2-Oxoglutarate | cytosol | 1.1.1.42 | k141_1017_3104_1974 | -
acetyl-CoA:oxaloacetate C-acetyltransferase (thioester-hydrolysing) | H2O + Acetyl-CoA + Oxaloacetate → H+ + CoA + Citrate | cytosol | 2.3.3.3, 2.3.3.16, 2.3.3.1, 4.1.3.7 | k141_1012_1789_3888 or k141_106_730_2019 | -
Isocitrate:NADP+ oxidoreductase (decarboxylating) | NADP + Isocitrate ⇌ H+ + NADPH + Oxalosuccinate | cytosol | 1.1.1.42 | k141_1017_3104_1974 | -
oxalosuccinate carboxy-lyase (2-oxoglutarate-forming) | H+ + Oxalosuccinate → CO2 + 2-Oxoglutarate | cytosol | 1.1.1.42 | k141_1017_3104_1974 | -
Isocitrate:NADP+ oxidoreductase | NADP + D-threo-Isocitric acid ⇌ H+ + NADPH + Oxalosuccinate | cytosol | 1.1.1.42 | k141_1017_3104_1974 | -
Isocitrate:NADP+ oxidoreductase | NADP + D-erythro-Isocitric acid ⇌ H+ + NADPH + Oxalosuccinate | cytosol | 1.1.1.42 | k141_1017_3104_1974 | -
Isocitrate:NADP+ oxidoreductase (decarboxylating) | NADP + D-threo-Isocitric acid → NADPH + CO2 + 2-Oxoglutarate | cytosol | 1.1.1.42 | k141_1017_3104_1974 | -
Isocitrate:NADP+ oxidoreductase (decarboxylating) | NADP + D-erythro-Isocitric acid → NADPH + CO2 + 2-Oxoglutarate | cytosol | 1.1.1.42 | k141_1017_3104_1974 | -

Genes: k141_933_2452_3789, k141_1017_3104_1974, k141_1012_1789_3888, k141_106_730_2019

Subsystem: methylaspartate cycle